Organism: Magnetospira QH-2, genome GCF_000968135.1 (Alphaproteobacteria); 6 of 11 orthologous groups of one pathway present.

- ThiD, Hydroxymethylpyrimidine/phosphomethylpyrimidine kinase (COG0351; EC 2.7.1.49;EC 2.7.4.7): MGMAQ_RS06710 (WP_046020940.1, 266 aa)
  4-amino-5-hydroxymethyl-2-methylpyrimidine + ATP = 4-amino-2-methyl-5-(phosphooxymethyl)pyrimidine + ADP + H(+); 4-amino-2-methyl-5-(phosphooxymethyl)pyrimidine + ATP = 4-amino-2-methyl-5-(diphosphooxymethyl)pyrimidine + ADP
- ThiS, Sulfur carrier protein ThiS (COG2104): MGMAQ_RS12215 (WP_046021751.1, 326 aa)
- ThiE, Thiamine monophosphate synthase (COG0352; EC 2.5.1.3): MGMAQ_RS06575 (WP_046020918.1, 207 aa), MGMAQ_RS18210 (WP_046022670.1, 208 aa)
  (1) 2-[(2R,5Z)-2-carboxy-4-methylthiazol-5(2H)-ylidene]ethyl phosphate + 4-amino-2-methyl-5-(diphosphooxymethyl)pyrimidine + 2 H(+) = thiamine phosphate + CO2 + diphosphate. (2) 2-(2-carboxy-4-methylthiazol-5-yl)ethyl phosphate + 4-amino-2-methyl-5-(diphosphooxymethyl)pyrimidine + 2 H(+) = thiamine phosphate + CO2 + diphosphate. (3) 4-methyl-5-(2-phosphooxyethyl)-thiazole + 4-amino-2-methyl-5-(diphosphooxymethyl)pyrimidine + H(+) = thiamine phosphate + diphosphate
- ThiI, Adenylyl- and sulfurtransferase ThiI (COG0301; EC 2.8.1.4): MGMAQ_RS15155 (WP_046022211.1, 492 aa)
  [ThiI sulfur-carrier protein]-S-sulfanyl-L-cysteine + a uridine in tRNA + 2 reduced [2Fe-2S]-[ferredoxin] + ATP + H(+) = [ThiI sulfur-carrier protein]-L-cysteine + a 4-thiouridine in tRNA + 2 oxidized [2Fe-2S]-[ferredoxin] + AMP + diphosphate
- ThiG, Thiazole synthase ThiGH, ThiG subunit (COG2022; EC 2.8.1.10): MGMAQ_RS12215 (WP_046021751.1, 326 aa)
  [ThiS sulfur-carrier protein]-C-terminal-Gly-aminoethanethioate + 2-iminoacetate + 1-deoxy-D-xylulose 5-phosphate = [ThiS sulfur-carrier protein]-C-terminal Gly-Gly + 2-[(2R,5Z)-2-carboxy-4-methylthiazol-5(2H)-ylidene]ethyl phosphate + 2 H2O + H(+)
- ThiL, Thiamine monophosphate kinase (COG0611; EC 2.7.4.16): MGMAQ_RS09240 (WP_046021315.1, 326 aa)
  thiamine phosphate + ATP = thiamine diphosphate + ADP
Not found in this genome: ThiC (COG0422), ThiH (COG1060), ThiM (COG2145), ThiN (COG1564), ThiR (COG1992)

Pathway or system: Thiamine biosynthesis.
